One subsystem of Gut microbiome atlas model msp_0937, a genome-scale metabolic model of unclassified Sutterellaceae (metagenomic species pangenome msp_0937): 41 reactions.
The model file names no subsystems; reactions are grouped by the subsystem or pathway that their identifiers have in BiGG, VMH, KEGG or MetaCyc, so a group may be only a fragment of its pathway.

reaction | equation | compartment | EC | gene rule | PMID
Acetyl-CoA:carbon-dioxide ligase (ADP-forming) | ATP + Acetyl-CoA + H2CO3 ⇌ ADP + Phosphate + H+ + Malonyl-CoA | cytosol | 6.4.1.2 | - | -
malonyl-ACP:[acyl-carrier-protein] transferase | Malonyl-CoA + ACP ⇌ CoA + Malonyl-acyl-carrierprotein- | cytosol | 2.3.1.0, 2.3.1.39, 2.3.1.85, 2.3.1.86 | - | -
Octanoyl-[acyl-carrier protein]:malonyl-[acyl-carrier-protein] | H+ + Octanoyl-ACP + Malonyl-acyl-carrierprotein- → CO2 + 3-oxodecanoyl-acp + ACP | cytosol | 2.3.1.41, 2.3.1.85, 2.3.1.86, 2.3.1.179, 2.3.1.180 | - | -
(3R)-3-Hydroxydecanoyl-[acyl-carrier-protein]:NADP+ oxidoreductase | NADPH + H+ + 3-oxodecanoyl-acp → NADP + (R)-3-Hydroxydecanoyl-[acyl-carrier protein] | cytosol | 1.1.1.100, 2.3.1.85, 2.3.1.86 | - | -
(3R)-3-Hydroxybutanoyl-[acyl-carrier-protein] hydro-lyase | (R)-3-Hydroxydecanoyl-[acyl-carrier protein] ⇌ H2O + (2E)-Decenoyl-[acp] | cytosol | 2.3.1.85, 2.3.1.86, 4.2.1.58, 4.2.1.60, 4.2.1.61 | - | -
Decanoyl-[acyl-carrier protein]:malonyl-CoA | NADH + H+ + (2E)-Decenoyl-[acp] → NAD + Decanoyl-ACP | cytosol | 1.3.1.9, 2.3.1.86 | - | -
Decanoyl-[acyl-carrier protein]:malonyl-[acyl-carrier-protein] | H+ + Decanoyl-ACP + Malonyl-acyl-carrierprotein- → CO2 + 3-oxododecanoyl-acp + ACP | cytosol | 2.3.1.41, 2.3.1.85, 2.3.1.86, 2.3.1.179, 2.3.1.180 | - | -
(3R)-3-Hydroxydodecanoyl-[acyl-carrier-protein]:NADP+ oxidoreductase | NADPH + H+ + 3-oxododecanoyl-acp → NADP + D-3-Hydroxydodecanoyl-[acp] | cytosol | 1.1.1.100, 2.3.1.85, 2.3.1.86 | - | -
(3R)-3-Hydroxybutanoyl-[acyl-carrier-protein] hydro-lyase | D-3-Hydroxydodecanoyl-[acp] ⇌ H2O + (2E)-Dodecenoyl-[acp] | cytosol | 2.3.1.85, 2.3.1.86, 4.2.1.58, 4.2.1.60, 4.2.1.61 | - | -
Dodecanoyl-[acyl-carrier protein]:malonyl-CoA | NADH + H+ + (2E)-Dodecenoyl-[acp] → NAD + Dodecanoyl-ACP | cytosol | 1.3.1.9, 2.3.1.86 | - | -
dodecanoyl-[acyl-carrier-protein]:malonyl-[acyl-carrier-protein] | H+ + Dodecanoyl-ACP + Malonyl-acyl-carrierprotein- → CO2 + 3-oxotetradecanoyl-acp + ACP | cytosol | 2.3.1.41, 2.3.1.85, 2.3.1.86, 2.3.1.179, 2.3.1.180 | - | -
(3R)-3-Hydroxytetradecanoyl-[acyl-carrier-protein]:NADP+ | NADPH + H+ + 3-oxotetradecanoyl-acp → NADP + HMA | cytosol | 1.1.1.100, 2.3.1.85, 2.3.1.86 | - | -
(3R)-3-Hydroxypalmitoyl-[acyl-carrier-protein] hydro-lyase | HMA ⇌ H2O + (2E)-Tetradecenoyl-[acp] | cytosol | 2.3.1.85, 2.3.1.86, 4.2.1.61 | - | -
Tetradecanoyl-[acyl-carrier protein]:malonyl-CoA | NADH + H+ + (2E)-Tetradecenoyl-[acp] → NAD + Myristoyl-ACP | cytosol | 1.3.1.9, 2.3.1.86 | - | -
Tetradecanoyl-[acyl-carrier protein]:malonyl-[acyl-carrier-protein] | H+ + Myristoyl-ACP + Malonyl-acyl-carrierprotein- → CO2 + 3-oxohexadecanoyl-acp + ACP | cytosol | 2.3.1.41, 2.3.1.85, 2.3.1.86, 2.3.1.179, 2.3.1.180 | - | -
(3R)-3-Hydroxypalmitoyl-[acyl-carrier-protein]:NADP+ oxidoreductase | NADPH + H+ + 3-oxohexadecanoyl-acp → NADP + R-3-hydroxypalmitoyl-acyl-carrierprotein- | cytosol | 1.1.1.100, 2.3.1.85, 2.3.1.86 | - | -
(3R)-3-Hydroxypalmitoyl-[acyl-carrier-protein] hydro-lyase | R-3-hydroxypalmitoyl-acyl-carrierprotein- ⇌ H2O + (2E)-Hexadecenoyl-[acp] | cytosol | 2.3.1.85, 2.3.1.86, 4.2.1.61 | - | -
Hexadecanoyl-[acyl-carrier protein]:malonyl-CoA | NADH + H+ + (2E)-Hexadecenoyl-[acp] → NAD + hexadecanoyl-acp | cytosol | 1.3.1.9, 2.3.1.86 | - | -
Hexadecanoyl-[acyl-carrier protein:malonyl-CoA | NADPH + H+ + (2E)-Hexadecenoyl-[acp] → NADP + hexadecanoyl-acp | cytosol | 1.3.1.10, 2.3.1.85 | - | -
Tetradecanoyl-[acyl-carrier protein]:malonyl-CoA | NADPH + H+ + (2E)-Tetradecenoyl-[acp] → NADP + Myristoyl-ACP | cytosol | 1.3.1.10, 2.3.1.85 | - | -
Dodecanoyl-[acyl-carrier protein]: malonyl-CoA | NADPH + H+ + (2E)-Dodecenoyl-[acp] → NADP + Dodecanoyl-ACP | cytosol | 1.3.1.10, 2.3.1.85 | - | -
Decanoyl-[acyl-carrier protein]:malonyl-CoA | NADPH + H+ + (2E)-Decenoyl-[acp] → NADP + Decanoyl-ACP | cytosol | 1.3.1.10, 2.3.1.85 | - | -
butyryl-[acyl-carrier protein]:malonyl-[acyl-carrier-protein] | H+ + Butyryl-ACP + Malonyl-acyl-carrierprotein- → CO2 + 3-Oxohexanoyl-[acp] + ACP | cytosol | 2.3.1.41, 2.3.1.85, 2.3.1.86, 2.3.1.179, 2.3.1.180 | - | -
(3R)-3-Hydroxyhexanoyl-[acyl-carrier-protein]:NADP+ oxidoreductase | NADPH + H+ + 3-Oxohexanoyl-[acp] → NADP + D-3-Hydroxyhexanoyl-[acp] | cytosol | 1.1.1.100, 2.3.1.85, 2.3.1.86 | - | -
(3R)-3-Hydroxybutanoyl-[acyl-carrier-protein] hydro-lyase | D-3-Hydroxyhexanoyl-[acp] ⇌ H2O + (2E)-Hexenoyl-[acp] | cytosol | 2.3.1.85, 2.3.1.86, 4.2.1.58 | - | -
Hexanoyl-[acyl-carrier protein]:malonyl-CoA | NADH + H+ + (2E)-Hexenoyl-[acp] → NAD + Hexanoyl-ACP | cytosol | 1.3.1.9, 2.3.1.86 | - | -
hexanoyl-[acyl-carrier protein]:malonyl-[acyl-carrier-protein] | H+ + Hexanoyl-ACP + Malonyl-acyl-carrierprotein- → CO2 + 3-oxooctanoyl-acp + ACP | cytosol | 2.3.1.41, 2.3.1.85, 2.3.1.86, 2.3.1.179, 2.3.1.180 | - | -
(3R)-3-Hydroxyoctanoyl-[acyl-carrier-protein]:NADP+ oxidoreductase | NADPH + H+ + 3-oxooctanoyl-acp → NADP + (R)-3-Hydroxyoctanoyl-[acyl-carrier protein] | cytosol | 1.1.1.100, 2.3.1.85, 2.3.1.86 | - | -
(3R)-3-Hydroxybutanoyl-[acyl-carrier-protein] hydro-lyase | (R)-3-Hydroxyoctanoyl-[acyl-carrier protein] ⇌ H2O + (2E)-Octenoyl-[acp] | cytosol | 2.3.1.85, 2.3.1.86, 4.2.1.58, 4.2.1.59, 4.2.1.61 | - | -
Octanoyl-[acyl-carrier protein]:malonyl-CoA | NADH + H+ + (2E)-Octenoyl-[acp] → NAD + Octanoyl-ACP | cytosol | 1.3.1.9, 2.3.1.86 | - | -
Octanoyl-[acyl-carrier protein]:malonyl-CoA | NADPH + H+ + (2E)-Octenoyl-[acp] → NADP + Octanoyl-ACP | cytosol | 1.3.1.10, 2.3.1.85 | - | -
Hexanoyl-[acyl-carrier protein]:oxoacyl- and enoyl-reducing and | NADPH + H+ + (2E)-Hexenoyl-[acp] → NADP + Hexanoyl-ACP | cytosol | 1.3.1.10, 2.3.1.85 | - | -
Acyl-[acyl-carrier-protein]:malonyl-[acyl-carrier-protein] | H+ + Malonyl-acyl-carrierprotein- + Acetyl-ACP → CO2 + Acetoacetyl-ACP + ACP | cytosol | 2.3.1.41, 2.3.1.85, 2.3.1.86, 2.3.1.179, 2.3.1.180 | - | -
(3R)-3-Hydroxybutanoyl-[acyl-carrier protein]:NADP+ oxidoreductase | NADP + (R)-3-Hydroxybutanoyl-[acyl-carrier protein] ⇌ NADPH + H+ + Acetoacetyl-ACP | cytosol | 1.1.1.100, 2.3.1.85, 2.3.1.86 | - | -
Palmitate:CoA ligase (AMP-forming) | ATP + CoA + H+ + Palmitate → PPi + AMP + Palmitoyl-CoA | cytosol | 6.2.1.3 | - | -
(3R)-3-Hydroxybutanoyl-[acyl-carrier-protein] hydro-lyase | (R)-3-Hydroxybutanoyl-[acyl-carrier protein] ⇌ H2O + But-2-enoyl-[acyl-carrier protein] | cytosol | 4.2.1.58 | - | -
Butyryl-[acyl-carrier protein]:malonyl-CoA | NADH + H+ + But-2-enoyl-[acyl-carrier protein] → NAD + Butyryl-ACP | cytosol | 1.3.1.9, 2.3.1.86 | - | -
Butyryl-[acyl-carrier protein]:malonyl-CoA | NADPH + H+ + But-2-enoyl-[acyl-carrier protein] → NADP + Butyryl-ACP | cytosol | 1.3.1.10 | - | -
3oxoacyl-acp reductase (c18:0) | NADPH + H+ + 3-Oxostearoyl-[acp] → NADP + 3-Hydroxystearoyl-[acp] | cytosol | 1.1.1.100 | - | -
3hydroxyacyl-acp dehydratase (c18:0) | H2O + (2E)-Octadecenoyl-[acp] → 3-Hydroxystearoyl-[acp] | cytosol | 4.2.1.- | - | -
rxn07579 | NADH + H+ + (2E)-Octadecenoyl-[acp] → NAD + Stearoyl-[acyl-carrier protein] | cytosol | 1.3.1.- | - | -

Subsystem: Fatty acid biosynthesis